Organism: Oropetium thomaeum
Source: MapMan bin assignment (PLAZA 5.0)

Genes assigned to this bin (6):
Ot_Chr10_g26042, Ot_Chr1_g19325, Ot_Chr3_g18784, Ot_Chr4_g07971, Ot_Chr5_gn36081, Ot_Chr6_gn37022

MapMan bin: Protein modification > phosphorylation > CMGC protein kinase superfamily > protein kinase (DYRK)
Identifier: 18.4.3.3
Parent bin: Protein modification > phosphorylation > CMGC protein kinase superfamily
